Nucleotide metabolism > pyrimidines > catabolism > pseudouridine catabolic pathway
Carica papaya, MapMan bin assignment (PLAZA 5.0)

Identifier: 6.2.4.7
Parent bin: Nucleotide metabolism > pyrimidines > catabolism
Child terms with annotated genes: Nucleotide metabolism > pyrimidines > catabolism > pseudouridine catabolic pathway > pseudouridine kinase (PUKI) (1); Nucleotide metabolism > pyrimidines > catabolism > pseudouridine catabolic pathway > pseudouridine monophosphate glycosylase (PUMY) (1)

Nucleotide metabolism > pyrimidines > catabolism > pseudouridine catabolic pathway > pseudouridine kinase (PUKI) (1):
- Cpa.g.sc62.118

Nucleotide metabolism > pyrimidines > catabolism > pseudouridine catabolic pathway > pseudouridine monophosphate glycosylase (PUMY) (1):
Cpa.g.sc84.13
